One subsystem of EMBL GEMs Arenibacter latericius DSM 15913, a genome-scale metabolic model of Arenibacter latericius DSM 15913: 4 reactions and 9 genes.
The model file names no subsystems; reactions are grouped by the subsystem or pathway that their identifiers have in BiGG, VMH, KEGG or MetaCyc, so a group may be only a fragment of its pathway.

reaction | equation | compartment | EC | gene rule | PMID
Glycerol-3-phosphate dehydrogenase (FAD) | FAD + Glycerol 3-phosphate -> Dihydroxyacetone phosphate + FADH2 | cytosol | 1.1.99.5 | WP_051253995.1 | -
Inositol 2-dehydrogenase | Myo-Inositol + NAD+ -> H+ + NADH + 2-Inosose | cytosol | 1.1.1.18 | WP_026808963.1 or WP_026811164.1 or WP_051254077.1 | -
3-oxoacid CoA-transferase (Succinyl-CoA: acetoacetate) | Acetoacetate + Succinyl-CoA -> Acetoacetyl-CoA + Succinate | cytosol | 2.8.3.5 | WP_026810655.1 or WP_026810657.1 or (WP_026810655.1 and WP_026810657.1) | -
Fumarate reductase / succinate dehydrogenase (irreversible) (periplasmic, membrane potential dissipating) | Menaquinone 8 [cytosol] + Succinate [cytosol] + 2 H+ [periplasm] -> Fumarate [cytosol] + 2 H+ [cytosol] + Menaquinol 8 [cytosol] | several | - | WP_026810661.1 and WP_026810662.1 and WP_026810663.1 | -

Subsystem: Central Metabolism